Hydrogen sulfide biosynthesis in Volucribacter psittacicida

Class: Sulfur metabolism. Proteins placed by automatic annotation (unreviewed entries).

Sub-pathway: hydrogen sulfide from sulfite (NADPH route)
Step 1 of 1: assimilatory sulfite reductase (NADPH) (EC 1.8.1.2). Genes: EV694_1819 (A0A4R1FNQ3), cysI (EV694_1818, A0A4R1FQR5)
  hydrogen sulfide + 3 NADP(+) + 3 H2O = sulfite + 3 NADPH + 4 H(+) [RHEA:13801]
